Unassigned in Prevotella bryantii B14
Subsystem of AGORA2 Prevotella bryantii B14, a genome-scale metabolic model of Prevotella bryantii B14, version 2.01. It holds 3 reactions and 3 genes.
Reactions are grouped by the subsystem they have in other AGORA2 strains.

1. ATP:(R)-Glycerate 3-Phosphotransferase Ec:2.7.1.31
   ATP + D-glycerate => 3-Phospho-D-glycerate + ADP + H+  (cytoplasm)
   Genes: g.3220.peg.2613 or g.3220.peg.480

2. Isocitrate:NADP+ Oxidoreductase (Decarboxylating) Ec:1.1.1.42
   Isocitrate + NADP+ <=> oxalatosuccinate(3-) + H+ + NADPH  (cytoplasm)
   Genes: g.3220.peg.1710

3. Oxalosuccinate:NADP+ Oxidoreductase (Decarboxylating) Ec:1.1.1.42
   oxalatosuccinate(3-) + H+ => 2-Oxoglutarate + CO2  (cytoplasm)
   Genes: g.3220.peg.1710

Genes: g.3220.peg.1710, g.3220.peg.2613, g.3220.peg.480